L-asparagine biosynthesis in Phasianus colchicus

Class: Amino-acid biosynthesis. Proteins placed by automatic annotation (unreviewed entries).

Sub-pathway: L-asparagine from L-aspartate (L-Gln route)
Step 1 of 1: asparagine synthase (glutamine-hydrolyzing) (EC 6.3.5.4). Genes: ASNS (A0A669R4G9)
  L-aspartate + L-glutamine + ATP + H2O = L-asparagine + L-glutamate + AMP + diphosphate + H(+) [RHEA:12228]
